Gut microbiome atlas model msp_0226: Aminobenzoate degradation
Organism: Desulfovibrionaceae bacterium CIM:MAG 900 (metagenomic species pangenome msp_0226)
3 reactions.
The model file names no subsystems; reactions are grouped by the subsystem or pathway that their identifiers have in BiGG, VMH, KEGG or MetaCyc, so a group may be only a fragment of its pathway.

1. anthranilyl-CoA,NADH:oxygen oxidoreductase (de-aromatizing) (rxn02808), EC 1.14.13.40
   2 NADH + O2 + 2 H+ + Anthranilyl-CoA -> H2O + 2 NAD + 2-Amino-5-oxo-cyclohex-1-enecarboxy-CoA  (cytosol)

2. anthranilyl-CoA,NADH:oxygen oxidoreductase (de-aromatizing) (rxn02809), EC 1.14.13.40
   2 NADPH + O2 + 2 H+ + Anthranilyl-CoA -> H2O + 2 NADP + 2-Amino-5-oxo-cyclohex-1-enecarboxy-CoA  (cytosol)

3. Nitrile aminohydrolase (rxn03870), EC 3.5.5.1
   2 H2O + Cyanobenzene <-> NH3 + Benzoate  (cytosol)